A KEGG organism pathway
Organism: Candidatus Planktophila vernalis (Prokaryotes > Bacteria > Actinomycetota > Planktophila)
Projected from a reference pathway through KEGG orthologs, so not all of it need apply to this organism.

[Reactions]
1D-myo-Inositol 3-phosphate => myo-Inositol. 1D-myo-Inositol 3-phosphate + H2O <=> myo-Inositol + Orthophosphate (R01187, EC 3.1.3.25). Catalysed by myo-inositol-1(or 4)-monophosphatase: A7sIIA15_04475.
Inositol 1-phosphate => myo-Inositol. Inositol 1-phosphate + H2O <=> myo-Inositol + Orthophosphate (R01185, EC 3.1.3.25). Catalysed by myo-inositol-1(or 4)-monophosphatase: A7sIIA15_04475.
3-Oxopropanoate => Acetyl-CoA. 3-Oxopropanoate + CoA + NAD+ <=> Acetyl-CoA + CO2 + NADH + H+ (R00705, EC 1.2.1.18, 1.2.1.27). Catalysed by malonate-semialdehyde dehydrogenase (acetylating) / methylmalonate-semialdehyde dehydrogenase: A7sIIA15_05965.
3-Oxopropanoate => Acetyl-CoA. 3-Oxopropanoate + CoA + NADP+ <=> Acetyl-CoA + CO2 + NADPH + H+ (R00706, EC 1.2.1.18). Catalysed by malonate-semialdehyde dehydrogenase (acetylating) / methylmalonate-semialdehyde dehydrogenase: A7sIIA15_05965.
Glycerone phosphate => D-Glyceraldehyde 3-phosphate. D-Glyceraldehyde 3-phosphate <=> Glycerone phosphate (R01015, EC 5.3.1.1). Catalysed by triosephosphate isomerase (TIM): A7sIIA15_03975.
1D-myo-Inositol 3-phosphate => 1-Phosphatidyl-1D-myo-inositol 3-phosphate. 1D-myo-Inositol 3-phosphate + CDP-diacylglycerol <=> 1-Phosphatidyl-1D-myo-inositol 3-phosphate + CMP (R13328, EC 2.7.8.-). Catalysed by phosphatidylinositol phosphate synthase: A7sIIA15_03275.
myo-Inositol 4-phosphate => myo-Inositol. myo-Inositol 4-phosphate + H2O <=> myo-Inositol + Orthophosphate (R01186, EC 3.1.3.25). Catalysed by myo-inositol-1(or 4)-monophosphatase: A7sIIA15_04475.
D-Glucose 6-phosphate <=> 1D-myo-Inositol 3-phosphate (R07324, EC 5.5.1.4). Catalysed by myo-inositol-1-phosphate synthase: A7sIIA15_03000.

This pathway is Inositol phosphate metabolism - Candidatus Planktophila vernalis.
KEGG pathway pvn00562
Class: Metabolism > Carbohydrate metabolism
